CoA synthesis in Paenibacillus senegalensis JC66
Subsystem of AGORA2 Paenibacillus senegalensis JC66, a genome-scale metabolic model of Paenibacillus senegalensis JC66, version 2.01. It holds 10 reactions and 10 genes.
Reactions are grouped by the subsystem they have in other AGORA2 strains.

1. acyl-carrier protein synthase, EC 2.7.8.7
   apoprotein + Coenzyme A -> acyl carrier protein + proton + adenosine 3,5-bismonophosphate(4-)  (cytoplasm)
   Genes: PSHG_RS11035

2. 3-methyl-2-oxobutanoate hydroxymethyltransferase, EC 2.1.2.11
   3-methyl-2-oxobutanoate + Water + 5,10-Methylenetetrahydrofolate -> 2-Dehydropantoate + 5,6,7,8-Tetrahydrofolate  (cytoplasm)
   Genes: PSHG_RS13940

3. 2 dehydropantoate 2 reductase, EC 1.1.1.169
   2-Dehydropantoate + proton + Nicotinamide adenine dinucleotide phosphate - reduced <-> Nicotinamide adenine dinucleotide phosphate + (R)-Pantoate  (cytoplasm)
   Genes: PSHG_RS10180 or PSHG_RS04800

4. pantothenate synthase, EC 6.3.2.1
   beta-alanine + ATP + (R)-Pantoate -> AMP + proton + (R)-Pantothenate + Diphosphate  (cytoplasm)
   Genes: PSHG_RS13935

5. Pantothenate Kinase, EC 2.7.1.33
   ATP + (R)-Pantothenate -> D-4-Phosphopantothenate + ADP + proton  (cytoplasm)
   Genes: PSHG_RS24735 or PSHG_RS15930

6. Phosphopantothenate-Cysteine Ligase, EC 6.3.2.-, 6.3.2.5
   D-4-Phosphopantothenate + ATP + L-cysteine -> N-((R)-4-Phosphopantothenoyl)-L-cysteine + AMP + proton + Diphosphate  (cytoplasm)
   Genes: PSHG_RS04020

7. Phosphopantothenoylcysteine Decarboxylase, EC 4.1.1.36
   N-((R)-4-Phosphopantothenoyl)-L-cysteine + proton -> Carbon dioxide + Pantetheine 4-phosphate  (cytoplasm)
   Genes: PSHG_RS04020 and PSHG_RS04020

8. Phosphopantetheine Adenylyltransferase (Ec 2.7.7.3)
   ATP + proton + Pantetheine 4-phosphate -> Dephospho-CoA + Diphosphate  (cytoplasm)
   Genes: PSHG_RS03865

9. Dephospho Coenzyme A Kinase, EC 2.7.1.24
   ATP + Dephospho-CoA -> ADP + Coenzyme A + proton  (cytoplasm)
   Genes: PSHG_RS08895

10. (R)-4-Phosphopantothenate:L-Cysteine Ligase Ec:6.3.2.5
   D-4-Phosphopantothenate + CTP + L-cysteine -> N-((R)-4-Phosphopantothenoyl)-L-cysteine + CMP + proton + Diphosphate  (cytoplasm)
   Genes: PSHG_RS04020